Cutin, suberine and wax biosynthesis - Gordonia amarae
KEGG pathway gam00073
Organism: Gordonia amarae (Prokaryotes > Bacteria > Actinomycetota > Gordonia)
Projected from a reference pathway through KEGG orthologs, so not all of it need apply to this organism.
Only part of this genome's gene assignments is listed here.
Class: Metabolism > Lipid metabolism

## Reactions
  Long-chain acyl-CoA + Primary alcohol => Wax ester. Long-chain acyl-CoA + Long-chain alcohol <=> CoA + Wax ester (R13459, EC 2.3.1.75). Catalysed by wax synthase / diacylglycerol O-acyltransferase: GII34_05515, GII34_06265, GII34_07500, GII34_09065, GII34_09140, GII34_09155, GII34_17355, GII34_20310, GII34_21955.
